Organism: Homo sapiens
Category: Metabolic

Reactions among these elements
1. Malonyl-CoA => Acetyl-CoA + Carbon dioxide; enzyme: Malonyl-CoA decarboxylase, mitochondrial (MLYCD)
2. Acetyl-CoA + L-Carnitine <=> L-Acetylcarnitine + Coenzyme A; enzyme: Carnitine O-acetyltransferase (CRAT)
3. L-Acetylcarnitine + L-Carnitine => Acetyl-CoA + Coenzyme A; enzyme: Carnitine O-acetyltransferase (CRAT)
4. Acetyl-CoA => Malonyl-CoA; enzyme: Acetyl-CoA carboxylase 1 (ACACA)

Proteins
Carnitine O-palmitoyltransferase 1, liver isoform (CPT1A, P50416); Long-chain fatty acid transport protein 1 (SLC27A1, Q6PCB7); Mitochondrial carnitine/acylcarnitine carrier protein (SLC25A20, O43772); Long-chain-fatty-acid--CoA ligase 1 (ACSL1, P33121); Acetyl-CoA carboxylase 1 (ACACA, Q13085); Malonyl-CoA decarboxylase, mitochondrial (MLYCD, O95822); Carnitine O-palmitoyltransferase 2, mitochondrial (CPT2, P23786); Carnitine O-acetyltransferase (CRAT, P43155); Transporter

Genes in the diagram
SLC22A5

Compounds and other labels in the diagram
Acetyl-CoA; Adenosine monophosphate; Adenosine triphosphate; Biotin; Carbon dioxide; Coenzyme A; Fatty Acids; L-Acetylcarnitine; L-Carnitine; Magnesium; Malonyl-CoA; Manganese; Pyrophosphate

Summary
3-hydroxyheptadecanoylcarnitine is an acylcarnitine. The general role of acylcarnitines is to transport acyl-groups, organic acids and fatty acids, from the cytoplasm into the mitochondria so that they can be broken down to produce energy. As part of this process, 3-hydroxyheptadecanoic acid is first transported into the cell via the long-chain fatty acid transport protein 1 (FATP1). Once inside the cell it undergoes a reaction to form an acyl-CoA derivative called 3-hydroxyheptadecanoyl-CoA. This reaction is facilitated by the long-chain fatty-acid CoA ligase 1 protein, which adds a CoA moiety to appropriate acyl groups. Many acyl-CoA groups will then further react with other zwitterionic compounds such as carnitine (to form acylcarnitines) and amino acids (to form acyl amides). The carnitine needed to form acylcarnitines inside the cell is transported into the cell by the organic cation/carnitine transporter 2. In forming an acylcarnitine derivative, 3-hydroxyheptadecanoyl-CoA reacts with L-carnitine to form 3-hydroxyheptadecanoylcarnitine. This reaction is catalyzed by carnitine O-palmitoyltransferase. This enzyme resides in the mitochondrial outer membrane. While this reaction takes place, the 3-hydroxyheptadecanoylcarnitine is moved into the mitochondrial intermembrane space. Following the reaction, the newly synthesized acylcarnitine is transported into the mitochondrial matrix by a mitochondrial carnitine/acylcarnitine carrier protein found in the mitochondrial inner membrane. Once in the matrix, 3-hydroxyheptadecanoylcarnitine can react with the carnitine O-palmitoyltransferase 2 enzyme found in the mitochondrial inner membrane to once again form 3-hydroxyheptadecanoyl-CoA and L-carnitine. 3-hydroxyheptadecanoyl-CoA then enters into the mitochondrial beta-oxidation pathway to form aceytl-CoA. Acetyl-CoA can go on to enter the TCA cycle, or it can react with L-carnitine to form L-acetylcarnitine in a reaction catalyzed by Carnitine O-acetyltransferase. This reaction can occur in both directions, and L-acetylcarnitine and CoA can react to form acetyl-CoA and L-carnitine in certain circumstances. Finally, acetyl-CoA in the cytosol can be catalyzed by acetyl-CoA carboxylase 1 to form malonyl-CoA, which inhibits the action of carnitine O-palmitoyltransferase 1, thereby preventing 3-hydroxyheptadecanoylcarnitine from forming and thereby preventing it from being transported into the mitochondria.

References
PMID 1607358, PMID 8584017, PMID 14702039, PMID 12189492, PMID 7892212

Pathway: Acylcarnitine 3-hydroxyheptadecanoylcarnitine (SMP0124304, PW125760)